Menaquinone biosynthesis in Acidiplasma aeolicum

Class: Quinol/quinone metabolism. Proteins placed by automatic annotation (unreviewed entries).

Member: cyclic dehypoxanthinyl futalosine synthase (EC 1.21.98.1). Genes: mqnC (AOG54_04905, A0A0Q0RX20)
  dehypoxanthine futalosine + S-adenosyl-L-methionine = cyclic dehypoxanthinylfutalosinate + 5'-deoxyadenosine + L-methionine + H(+) [RHEA:33083]
Member: 5,8-dihydroxy-2-naphthoate synthase (EC 4.1.99.29). Genes: mqnD (AOG54_04900, A0A0P9D2G6)
  cyclic dehypoxanthinylfutalosinate = 1,4-dihydroxy-6-naphthoate + dihydroxyacetone [RHEA:33087]
Other members. Genes: AOG54_03500 (A0A0Q0RRF1)
